Pathway: Methane metabolism - Stutzerimonas decontaminans
KEGG pathway pstu00680
Organism: Stutzerimonas decontaminans (Prokaryotes > Bacteria > other Gammaproteobacteria > Stutzerimonas)
Projected from a reference pathway through KEGG orthologs, so not all of it need apply to this organism.
Class: Metabolism > Energy metabolism

## Serine biosynthesis, glycerate-3P => serine (module M00020, complete in this genome)
1. 3-Phospho-D-glycerate => 3-Phosphonooxypyruvate. 3-Phospho-D-glycerate + NAD+ <=> 3-Phosphonooxypyruvate + NADH + H+ (R01513, EC 1.1.1.95). Catalysed by D-3-phosphoglycerate dehydrogenase / 2-oxoglutarate reductase: UIB01_19605.
2. 3-Phosphonooxypyruvate => O-Phospho-L-serine. O-Phospho-L-serine + 2-Oxoglutarate <=> 3-Phosphonooxypyruvate + L-Glutamate (R04173, EC 2.6.1.52). Catalysed by phosphoserine aminotransferase: UIB01_10270, UIB01_11610.
3. O-Phospho-L-serine => L-Serine. O-Phospho-L-serine + H2O <=> L-Serine + Orthophosphate (R00582, EC 3.1.3.3). Catalysed by phosphoserine phosphatase: UIB01_02200; phosphoserine / homoserine phosphotransferase: thrH (UIB01_11830).

## Formaldehyde assimilation, serine pathway (module M00346, partly present)
1. Glycine => L-Serine. 5,10-Methylenetetrahydrofolate + Glycine + H2O <=> Tetrahydrofolate + L-Serine (R00945, EC 2.1.2.1). Catalysed by glycine hydroxymethyltransferase: glyA (UIB01_04175).
2. L-Serine => Hydroxypyruvate. Reaction R00588. No gene is listed for this step.
3. Hydroxypyruvate => D-Glycerate. D-Glycerate + NAD+ <=> Hydroxypyruvate + NADH + H+ (R01388, EC 1.1.1.29). Catalysed by glycerate dehydrogenase: UIB01_05050.
4. D-Glycerate => 2-Phospho-D-glycerate. D-Glycerate + ATP <=> 2-Phospho-D-glycerate + ADP (R08572, EC 2.7.1.165). Catalysed by glycerate 2-kinase: UIB01_05490.
5. 2-Phospho-D-glycerate <=> Phosphoenolpyruvate. 2-Phospho-D-glycerate <=> Phosphoenolpyruvate + H2O (R00658, EC 4.2.1.11). Catalysed by enolase 1/2/3: eno (UIB01_14270).
6. Phosphoenolpyruvate => Oxaloacetate. Orthophosphate + Oxaloacetate <=> H2O + Phosphoenolpyruvate + CO2 (R00345, EC 4.1.1.31). Catalysed by phosphoenolpyruvate carboxylase: UIB01_07310.
7. Oxaloacetate => (S)-Malate. Reaction R00342. No gene is listed for this step.
8. (S)-Malate => L-Malyl-CoA. Reaction R01256. No gene is listed for this step.
9. L-Malyl-CoA => Glyoxylate. Reaction R00473. No gene is listed for this step.
10. Glyoxylate => Glycine. Reaction R00588. No gene is listed for this step.

## Formaldehyde assimilation, xylulose monophosphate pathway (module M00344, partly present)
1. Formaldehyde => Glycerone. Reaction R01440. No gene is listed for this step.
2. Glycerone => Glycerone phosphate. Reaction R01011. No gene is listed for this step.
3. Glycerone phosphate <=> D-Fructose 1,6-bisphosphate. D-Fructose 1,6-bisphosphate <=> Glycerone phosphate + D-Glyceraldehyde 3-phosphate (R01068, EC 4.1.2.13). Catalysed by fructose-bisphosphate aldolase, class II: UIB01_01660.
4. D-Fructose 1,6-bisphosphate => D-Fructose 6-phosphate. D-Fructose 1,6-bisphosphate + H2O <=> D-Fructose 6-phosphate + Orthophosphate (R00762, EC 3.1.3.11). Catalysed by fructose-1,6-bisphosphatase I: UIB01_20040.

## Further reactions
Coenzyme M 7-mercaptoheptanoylthreonine-phosphate heterodisulfide => Coenzyme B + Coenzyme M. Coenzyme B + Coenzyme M + 2 Reduced ferredoxin + 2 CO2 + 2 H+ <=> Coenzyme M 7-mercaptoheptanoylthreonine-phosphate heterodisulfide + 2 Oxidized ferredoxin + 2 Formate (R11944, EC 1.8.98.6). Catalysed by formate dehydrogenase (coenzyme F420) alpha subunit: UIB01_19765.
Acetate <=> Acetyl phosphate. ATP + Acetate <=> ADP + Acetyl phosphate (R00315, EC 2.7.2.1). Catalysed by acetate kinase: UIB01_05095, UIB01_20520.
Acetyl phosphate <=> Acetyl-CoA. Acetyl-CoA + Orthophosphate <=> CoA + Acetyl phosphate (R00230, EC 2.3.1.8). Catalysed by phosphate acetyltransferase: UIB01_20515; phosphate acetyltransferase: UIB01_05090.
Acetate <=> Acetyl-CoA. ATP + Acetate + CoA <=> AMP + Diphosphate + Acetyl-CoA (R00235, EC 6.2.1.1). Catalysed by acetyl-CoA synthetase: UIB01_13445.
D-Fructose 6-phosphate => D-Fructose 1,6-bisphosphate. ATP + D-Fructose 6-phosphate <=> ADP + D-Fructose 1,6-bisphosphate (R00756, EC 2.7.1.11). Catalysed by 6-phosphofructokinase 2: UIB01_09210.
L-Serine => 5,10-Methylenetetrahydromethanopterin. L-Serine + 5,6,7,8-Tetrahydromethanopterin <=> 5,10-Methylenetetrahydromethanopterin + Glycine + H2O (R09099, EC 2.1.2.1). Catalysed by glycine hydroxymethyltransferase: glyA.
2-Phospho-D-glycerate <=> 3-Phospho-D-glycerate (R01518, EC 5.4.2.12). Catalysed by 2,3-bisphosphoglycerate-independent phosphoglycerate mutase: UIB01_00825.
Formate => CO2. Formate + NAD+ <=> H+ + CO2 + NADH (R00519, EC 1.17.1.9). Catalysed by formate dehydrogenase major subunit: UIB01_11120, UIB01_11125, UIB01_20960, UIB01_20965; formate dehydrogenase iron-sulfur subunit: UIB01_11130, UIB01_20970; formate dehydrogenase subunit gamma: UIB01_11135, UIB01_20975.
Formate => CO2. Formate + Coenzyme F420 <=> CO2 + Reduced coenzyme F420 (R10797, EC 1.17.98.3). Catalysed by formate dehydrogenase (coenzyme F420) alpha subunit: UIB01_19765.
Pyruvate => Phosphoenolpyruvate. ATP + Pyruvate + H2O <=> AMP + Phosphoenolpyruvate + Orthophosphate (R00199, EC 2.7.9.2). Catalysed by pyruvate, water dikinase: UIB01_11775.
Coenzyme F420 => Reduced coenzyme F420. Coenzyme F420 + Hydrogen <=> Reduced coenzyme F420 (R03025, EC 1.12.98.1). Catalysed by coenzyme F420 hydrogenase subunit beta: UIB01_08725.
S-(Hydroxymethyl)glutathione => S-Formylglutathione. S-(Hydroxymethyl)glutathione + NAD+ <=> S-Formylglutathione + NADH + H+ (R06983, EC 1.1.1.284). Catalysed by S-(hydroxymethyl)glutathione dehydrogenase / alcohol dehydrogenase: UIB01_14240.
S-Formylglutathione => Formate. S-Formylglutathione + H2O <=> Formate + Glutathione (R00527, EC 3.1.2.12). Catalysed by S-formylglutathione hydrolase: UIB01_14235.

## Modules complete in this genome
Serine biosynthesis, glycerate-3P => serine (M00020)
